Bradyrhizobium diazoefficiens CNPSo 104
=======================================

Carbohydrate-active enzymes of this genome, by CAZy family (locus or protein name [GenBank protein]).
Taxonomy ID: 1355477
Lineage: cellular organisms; Bacteria; Pseudomonadati; Pseudomonadota; Alphaproteobacteria; Hyphomicrobiales; Nitrobacteraceae; Bradyrhizobium
Glycoside Hydrolases (GH) in 44 proteins; GlycosylTransferases (GT) in 69 proteins; Polysaccharide Lyases (PL) in 1 proteins; Carbohydrate Esterases (CE) in 9 proteins; Carbohydrate-Binding Modules (CBM) in 6 proteins

GH1 (2): T7685_31460 [WRJ04831.1]; T7685_38995 [WRJ06151.1]
GH3 (2): T7685_05725 [WRJ07935.1]; T7685_23160 (NagZ) [WRJ03301.1]
GH5 (1): T7685_15910 [WRJ09842.1]
GH10 (1): T7685_34910 [WRJ05473.1]
GH12 (2): T7685_36075 [WRJ05676.1]; T7685_37575 [WRJ05904.1]
GH13 (5): T7685_34195 (TreY) [WRJ05332.1]; T7685_41605 [WRJ06651.1]; T7685_41610 [WRJ06652.1]; T7685_34170 [WRJ05327.1]; T7685_34175 (TreS) [WRJ05328.1]
GH15 (1): T7685_34160 [WRJ05325.1]
GH16 (1): T7685_39000 [WRJ06152.1]
GH17 (1): T7685_22640 [WRJ03206.1]
GH17+GT2 (1): T7685_22650 [WRJ03208.1]
GH23 (6): T7685_12535 [WRJ09205.1]; T7685_27305 [WRJ04068.1]; T7685_23240 [WRJ03317.1]; T7685_25140 [WRJ03668.1]; T7685_03055 [WRJ07461.1]; T7685_24825 [WRJ03610.1]
GH28 (1): T7685_35960 [WRJ05660.1]
GH39 (1): T7685_10505 [WRJ10922.1]
GH77 (1): T7685_34165 (MalQ) [WRJ05326.1]
GH79 (1): T7685_34365 [WRJ05366.1]
GH102 (1): T7685_42845 [WRJ06884.1]
GH103 (7): T7685_10860 [WRJ08885.1]; T7685_21005 [WRJ10805.1]; T7685_18425 [WRJ10317.1]; T7685_07195 [WRJ08211.1]; T7685_33750 [WRJ05249.1]; T7685_38270 [WRJ06018.1]; T7685_23005 [WRJ03273.1]
GH130 (1): T7685_25160 [WRJ03672.1]
GH176 (1): T7685_12800 [WRJ09252.1]
GHnc (4): T7685_10475 [WRJ08811.1]; T7685_09285 [WRJ08596.1]; T7685_34650 [WRJ05422.1]; T7685_28545 [WRJ04286.1]
GT1 (1): T7685_12450 [WRJ09189.1]
GT2 (14): T7685_14605 [WRJ09594.1]; T7685_10865 [WRJ10925.1]; T7685_30400 [WRJ04634.1]; T7685_27930 [WRJ04187.1]; T7685_35835 (NodC) [WRJ05638.1]; T7685_30445 [WRJ04643.1]; T7685_33860 [WRJ05269.1]; T7685_30460 [WRJ04646.1]; T7685_26745 [WRJ03963.1]; T7685_05940 [WRJ07977.1]; T7685_21710 [WRJ03036.1]; T7685_05945 [WRJ07978.1]; T7685_30465 [WRJ04647.1]; T7685_06175 [WRJ08022.1]
GT4 (24): T7685_20655 [WRJ10735.1]; T7685_10500 [WRJ08816.1]; T7685_20645 [WRJ10733.1]; T7685_17255 (fragment) [WRJ10100.1]; T7685_10525 [WRJ08820.1]; T7685_10520 [WRJ08819.1]; T7685_10485 [WRJ08813.1]; T7685_30530 [WRJ11074.1]; T7685_17250 [WRJ10099.1]; T7685_12790 [WRJ09250.1]; T7685_15880 [WRJ09837.1]; T7685_10495 [WRJ08815.1]; T7685_28265 [WRJ04240.1]; T7685_03765 [WRJ07568.1]; T7685_30170 [WRJ04594.1]; T7685_30030 [WRJ04566.1]; T7685_30440 [WRJ04642.1]; T7685_32105 [WRJ04950.1]; T7685_33490 [WRJ05201.1]; T7685_32110 [WRJ04951.1]; T7685_32060 [WRJ04941.1]; T7685_25165 [WRJ03673.1]; T7685_24365 [WRJ03527.1]; T7685_25620 [WRJ03753.1]
GT5 (2): T7685_12920 (GlgA) [WRJ09276.1]; T7685_32560 (GlgA) [WRJ05029.1]
GT9 (1): T7685_30165 (WaaF) [WRJ04593.1]
GT11 (1): T7685_30410 [WRJ04636.1]
GT19 (1): T7685_23695 (LpxB) [WRJ03405.1]
GT20 (1): T7685_01620 [WRJ07192.1]
GT23 (1): T7685_35805 [WRJ05633.1]
GT26 (1): T7685_05925 [WRJ07974.1]
GT28 (1): T7685_33320 (MurG) [WRJ05170.1]
GT30 (1): T7685_06230 [WRJ08033.1]
GT32 (1): T7685_00715 [WRJ07022.1]
GT35 (1): T7685_03895 [WRJ07593.1]
GT39 (1): T7685_10685 [WRJ08852.1]
GT41 (5): T7685_27840 [WRJ04172.1]; T7685_21755 [WRJ03045.1]; T7685_21760 [WRJ03046.1]; T7685_21765 [WRJ03047.1]; T7685_24845 [WRJ03613.1]
GT51 (5): T7685_20610 [WRJ10726.1]; T7685_14555 [WRJ09586.1]; T7685_21695 (PbpC) [WRJ03033.1]; T7685_41565 [WRJ06643.1]; T7685_41380 (MtgA) [WRJ06608.1]
GT119 (1): T7685_33325 (FtsW) [WRJ05171.1]
GT121 (3): T7685_17285 [WRJ10105.1]; T7685_20640 [WRJ10732.1]; T7685_30150 [WRJ04590.1]
GTnc (2): T7685_14345 [WRJ09545.1]; T7685_11190 [WRJ08946.1]
PL12 (1): T7685_32150 [WRJ04957.1]
CE4 (7): T7685_19860 [WRJ10585.1]; T7685_25795 [WRJ11042.1]; T7685_31385 (PuuE) [WRJ04816.1]; T7685_03125 (fragment) [WRJ07472.1]; T7685_35840 (NodB) [WRJ05639.1]; T7685_00375 [WRJ06957.1]; T7685_25800 [WRJ03786.1]
CE8 (1): T7685_35955 [WRJ05659.1]
CE11 (1): T7685_33285 (LpxC) [WRJ05163.1]
CBM48+GH13 (3): T7685_34190 (TreZ) [WRJ05331.1]; T7685_34185 (GlgX) [WRJ05330.1]; T7685_34180 (GlgB) [WRJ05329.1]
CBM50 (1): T7685_01425 [WRJ07158.1]
CBM50+CBM50 (1): T7685_23105 [WRJ03290.1]
CBMnc (1): T7685_06025 [WRJ07994.1]